A KEGG organism pathway
Organism: Plantibacter sp. PA-3-X8 (Prokaryotes > Bacteria > Actinomycetota > Plantibacter)
The steps and any description are KEGG's general ones. This genome's genes are matched to them by orthology.

## Reaction sequence 1 (genes listed for only part of it)
1) Acetyl-CoA <=> Malonyl-CoA. ATP + Acetyl-CoA + HCO3- <=> ADP + Orthophosphate + Malonyl-CoA (R00742, EC 6.4.1.2). Catalysed by acetyl-CoA/propionyl-CoA/long-chain acyl-CoA carboxylase, biotin carboxylase, biotin carboxyl carrier protein: EAO79_17025.
2) Malonyl-CoA => Malonyl-[acyl-carrier protein]. Malonyl-CoA + Acyl-carrier protein <=> CoA + Malonyl-[acyl-carrier protein] (R01626, EC 2.3.1.39). Catalysed by [acyl-carrier-protein] S-malonyltransferase: EAO79_12940.
3) From the substrate of step 1: Acetyl-CoA => Acetyl-[acyl-carrier protein]. Reaction R01624. No gene is listed for this step.
4) Acetyl-[acyl-carrier protein] + Malonyl-[acyl-carrier protein] => Acetoacetyl-[acp]. Acetyl-[acyl-carrier protein] + Malonyl-[acyl-carrier protein] <=> Acetoacetyl-[acp] + CO2 + Acyl-carrier protein (R04355, EC 2.3.1.179). Catalysed by 3-oxoacyl-[acyl-carrier-protein] synthase II: EAO79_12925.
  Alternative to steps 3-4: Acetyl-CoA + Malonyl-[acyl-carrier protein] => Acetoacetyl-[acp]. Acetyl-CoA + Malonyl-[acyl-carrier protein] <=> Acetoacetyl-[acp] + CoA + CO2 (R10707, EC 2.3.1.180). Catalysed by 3-oxoacyl-[acyl-carrier-protein] synthase III: EAO79_12935.

## Further reactions
  Acetoacetyl-[acp] <=> (3R)-3-Hydroxybutanoyl-[acyl-carrier protein]. (3R)-3-Hydroxybutanoyl-[acyl-carrier protein] + NADP+ <=> Acetoacetyl-[acp] + NADPH + H+ (R04533, EC 1.1.1.100). Catalysed by 3-oxoacyl-[acyl-carrier protein] reductase: EAO79_17540, EAO79_14235.
  Butyryl-[acp] + Malonyl-[acyl-carrier protein] => 3-Oxohexanoyl-[acp]. Butyryl-[acp] + Malonyl-[acyl-carrier protein] <=> 3-Oxohexanoyl-[acp] + CO2 + Acyl-carrier protein (R04952, EC 2.3.1.179). Catalysed by 3-oxoacyl-[acyl-carrier-protein] synthase II: EAO79_12925.
  3-Oxohexanoyl-[acp] <=> (3R)-3-Hydroxyhexanoyl-[acyl-carrier protein]. (3R)-3-Hydroxyhexanoyl-[acyl-carrier protein] + NADP+ <=> 3-Oxohexanoyl-[acp] + NADPH + H+ (R04953, EC 1.1.1.100). Catalysed by 3-oxoacyl-[acyl-carrier protein] reductase: EAO79_17540, EAO79_14235.
  Hexanoyl-[acp] + Malonyl-[acyl-carrier protein] => 3-Oxooctanoyl-[acp]. Hexanoyl-[acp] + Malonyl-[acyl-carrier protein] <=> 3-Oxooctanoyl-[acp] + CO2 + Acyl-carrier protein (R04957, EC 2.3.1.179). Catalysed by 3-oxoacyl-[acyl-carrier-protein] synthase II: EAO79_12925.
  3-Oxooctanoyl-[acp] <=> (3R)-3-Hydroxyoctanoyl-[acyl-carrier protein]. (3R)-3-Hydroxyoctanoyl-[acyl-carrier protein] + NADP+ <=> 3-Oxooctanoyl-[acp] + NADPH + H+ (R04536, EC 1.1.1.100). Catalysed by 3-oxoacyl-[acyl-carrier protein] reductase: EAO79_17540, EAO79_14235.
  Octanoyl-[acp] + Malonyl-[acyl-carrier protein] => 3-Oxodecanoyl-[acp]. Octanoyl-[acp] + Malonyl-[acyl-carrier protein] <=> 3-Oxodecanoyl-[acp] + CO2 + Acyl-carrier protein (R04960, EC 2.3.1.179). Catalysed by 3-oxoacyl-[acyl-carrier-protein] synthase II: EAO79_12925.
  3-Oxodecanoyl-[acp] <=> (3R)-3-Hydroxydecanoyl-[acyl-carrier protein]. (3R)-3-Hydroxydecanoyl-[acyl-carrier protein] + NADP+ <=> 3-Oxodecanoyl-[acp] + NADPH (R04534, EC 1.1.1.100). Catalysed by 3-oxoacyl-[acyl-carrier protein] reductase: EAO79_17540, EAO79_14235.
  Decanoyl-[acp] + Malonyl-[acyl-carrier protein] => 3-Oxododecanoyl-[acp]. Decanoyl-[acp] + Malonyl-[acyl-carrier protein] <=> 3-Oxododecanoyl-[acp] + CO2 + Acyl-carrier protein (R04963, EC 2.3.1.179). Catalysed by 3-oxoacyl-[acyl-carrier-protein] synthase II: EAO79_12925.
  3-Oxododecanoyl-[acp] <=> (3R)-3-Hydroxydodecanoyl-[acyl-carrier protein]. (3R)-3-Hydroxydodecanoyl-[acyl-carrier protein] + NADP+ <=> 3-Oxododecanoyl-[acp] + NADPH + H+ (R04964, EC 1.1.1.100). Catalysed by 3-oxoacyl-[acyl-carrier protein] reductase: EAO79_17540, EAO79_14235.
  Dodecanoyl-[acyl-carrier protein] + Malonyl-[acyl-carrier protein] => 3-Oxotetradecanoyl-[acp]. Dodecanoyl-[acyl-carrier protein] + Malonyl-[acyl-carrier protein] <=> 3-Oxotetradecanoyl-[acp] + CO2 + Acyl-carrier protein (R04726, EC 2.3.1.179). Catalysed by 3-oxoacyl-[acyl-carrier-protein] synthase II: EAO79_12925.
  3-Oxotetradecanoyl-[acp] <=> (3R)-3-Hydroxytetradecanoyl-[acyl-carrier protein]. (3R)-3-Hydroxytetradecanoyl-[acyl-carrier protein] + NADP+ <=> 3-Oxotetradecanoyl-[acp] + NADPH + H+ (R04566, EC 1.1.1.100). Catalysed by 3-oxoacyl-[acyl-carrier protein] reductase: EAO79_17540, EAO79_14235.
  Tetradecanoyl-[acp] + Malonyl-[acyl-carrier protein] => 3-Oxohexadecanoyl-[acp]. Tetradecanoyl-[acp] + Malonyl-[acyl-carrier protein] <=> 3-Oxohexadecanoyl-[acp] + CO2 + Acyl-carrier protein (R04968, EC 2.3.1.179). Catalysed by 3-oxoacyl-[acyl-carrier-protein] synthase II: EAO79_12925.
  3-Oxohexadecanoyl-[acp] <=> (3R)-3-Hydroxypalmitoyl-[acyl-carrier protein]. (3R)-3-Hydroxypalmitoyl-[acyl-carrier protein] + NADP+ <=> 3-Oxohexadecanoyl-[acp] + NADPH + H+ (R04543, EC 1.1.1.100). Catalysed by 3-oxoacyl-[acyl-carrier protein] reductase: EAO79_17540, EAO79_14235.
  Hexadecanoic acid => Palmitoyl-CoA. ATP + Hexadecanoic acid + CoA <=> AMP + Palmitoyl-CoA + Diphosphate (R01280, EC 6.2.1.3). Catalysed by long-chain-fatty-acid---CoA ligase: EAO79_12245, EAO79_15110, EAO79_14660, EAO79_05530.
  Acyl-[acyl-carrier protein] + Malonyl-[acyl-carrier protein] => 3-Oxoacyl-[acyl-carrier protein]. Acyl-[acyl-carrier protein] + Malonyl-[acyl-carrier protein] <=> 3-Oxoacyl-[acyl-carrier protein] + CO2 + Acyl-carrier protein (R02768, EC 2.3.1.179). Catalysed by 3-oxoacyl-[acyl-carrier-protein] synthase II: EAO79_12925.
  3-Oxoacyl-[acyl-carrier protein] <=> (3R)-3-Hydroxyacyl-[acyl-carrier protein]. (3R)-3-Hydroxyacyl-[acyl-carrier protein] + NADP+ <=> 3-Oxoacyl-[acyl-carrier protein] + NADPH + H+ (R02767, EC 1.1.1.100). Catalysed by 3-oxoacyl-[acyl-carrier protein] reductase: EAO79_17540, EAO79_14235.
  Hexadecanoyl-[acp] + Malonyl-[acyl-carrier protein] => 3-Oxostearoyl-[acp]. Hexadecanoyl-[acp] + Malonyl-[acyl-carrier protein] <=> 3-Oxostearoyl-[acp] + Acyl-carrier protein + CO2 (R07762, EC 2.3.1.179). Catalysed by 3-oxoacyl-[acyl-carrier-protein] synthase II: EAO79_12925.
  3-Oxostearoyl-[acp] <=> (3R)-3-Hydroxyoctadecanoyl-[acyl-carrier protein]. 3-Oxostearoyl-[acp] + NADPH + H+ <=> (3R)-3-Hydroxyoctadecanoyl-[acyl-carrier protein] + NADP+ (R07763, EC 1.1.1.100). Catalysed by 3-oxoacyl-[acyl-carrier protein] reductase: EAO79_17540, EAO79_14235.
  Long-chain fatty acid => Long-chain acyl-CoA. ATP + Long-chain fatty acid + CoA <=> AMP + Diphosphate + Long-chain acyl-CoA (R00390, EC 6.2.1.3). Catalysed by long-chain-fatty-acid---CoA ligase: EAO79_12245, EAO79_15110, EAO79_14660, EAO79_05530.

## Compounds on the reference map, across all species
Acetyl-CoA; Malonyl-CoA; Palmitoyl-CoA; Acyl-[acyl-carrier protein]; Acyl-carrier protein; Hexadecanoic acid; Malonate; Long-chain fatty acid; 3-Oxoacyl-[acyl-carrier protein]; trans-2,3-Dehydroacyl-[acyl-carrier protein]; (9Z)-Octadecenoic acid; Oleoyl-[acyl-carrier protein]; Malonyl-[acyl-carrier protein]; (3R)-3-Hydroxyacyl-[acyl-carrier protein]; Octadecanoic acid; Decanoic acid; Dodecanoic acid; Long-chain acyl-CoA; Acetyl-[acyl-carrier protein]; Octadecanoyl-[acyl-carrier protein]; cis-Dec-3-enoyl-[acp]; But-2-enoyl-[acyl-carrier protein]; (3R)-3-Hydroxybutanoyl-[acyl-carrier protein]; (3R)-3-Hydroxydecanoyl-[acyl-carrier protein]; (3R)-3-Hydroxyoctanoyl-[acyl-carrier protein]; (3R)-3-Hydroxypalmitoyl-[acyl-carrier protein]; (3R)-3-Hydroxytetradecanoyl-[acyl-carrier protein]; Dodecanoyl-[acyl-carrier protein]; Acetoacetyl-[acp]; Butyryl-[acp]; 3-Oxohexanoyl-[acp]; (3R)-3-Hydroxyhexanoyl-[acyl-carrier protein]; trans-Hex-2-enoyl-[acp]; Hexanoyl-[acp]; 3-Oxooctanoyl-[acp]; trans-Oct-2-enoyl-[acp]; Octanoyl-[acp]; 3-Oxodecanoyl-[acp]; trans-Dec-2-enoyl-[acp]; Decanoyl-[acp]; 3-Oxododecanoyl-[acp]; (3R)-3-Hydroxydodecanoyl-[acyl-carrier protein]; trans-Dodec-2-enoyl-[acp]; 3-Oxotetradecanoyl-[acp]; trans-Tetradec-2-enoyl-[acp]; Tetradecanoyl-[acp]; 3-Oxohexadecanoyl-[acp]; trans-Hexadec-2-enoyl-[acp]; Hexadecanoyl-[acp]; Octanoic acid; Tetradecanoic acid; (9Z)-Hexadecenoic acid; 3-Oxostearoyl-[acp]; (3R)-3-Hydroxyoctadecanoyl-[acyl-carrier protein]; (2E)-Octadecenoyl-[acp]; Hexadecenoyl-[acyl-carrier protein]; Long-chain acyl-[acyl-carrier protein]; n-7 Unsaturated acyl-[acyl-carrier protein]

This pathway is Fatty acid biosynthesis - Plantibacter sp. PA-3-X8.
KEGG pathway plap00061
Class: Metabolism > Lipid metabolism

## Modules complete in this genome
  beta-Oxidation, acyl-CoA synthesis (M00086)

## Related pathways
  Citrate cycle (TCA cycle); Fatty acid degradation; beta-Alanine metabolism; Glycerolipid metabolism; Glycerophospholipid metabolism; Pyruvate metabolism; Lipoic acid metabolism
